Organism: Aspergillus vadensis CBS 113365. Proteins placed by automatic annotation (unreviewed entries).

Member: 4-hydroxybenzoate polyprenyltransferase (EC 2.5.1.39). Genes: BO88DRAFT_411380 (A0A319CFC3)
  an all-trans-polyprenyl diphosphate + 4-hydroxybenzoate = a 4-hydroxy-3-(all-trans-polyprenyl)benzoate + diphosphate [RHEA:44504]
Other members. Genes: BO88DRAFT_417430 (A0A319B489), BO88DRAFT_337542 (A0A319BEA3)

Pathway: terpenoid biosynthesis (secondary metabolite biosynthesis) in Aspergillus vadensis CBS 113365.
